Response to salinity

Organism: Panicum hallii var. hallii ("HAL2")
Source: Plant Reactome R-PHH-9638808

Inferred computationally, by protein orthology, from the curated rice pathway; names of forms and residue numbers follow that pathway's proteins.

Part of: Responses to stimuli: abiotic stimuli and stresses
Sub-pathways:
- Abscisic acid (ABA) mediated signaling
- TF network involved in salinity response

Participating genes (sub-pathways included) (37): GQ55_1G101800, GQ55_1G275700, GQ55_1G343600, GQ55_2G326700, GQ55_2G326800, GQ55_2G326900, GQ55_2G327100, GQ55_3G014400, GQ55_3G146300, GQ55_3G188800, GQ55_3G219200, GQ55_3G251700, GQ55_3G266000, GQ55_3G453500, GQ55_5G002800, GQ55_5G067100, GQ55_5G083900, GQ55_5G094200, GQ55_5G099000, GQ55_5G158200, GQ55_5G257900, GQ55_5G489700, GQ55_6G180500, GQ55_7G122800, GQ55_7G159500, GQ55_7G169300, GQ55_7G253900, GQ55_7G259000, GQ55_8G015300, GQ55_9G030600, GQ55_9G073300, GQ55_9G161600, GQ55_9G396400, GQ55_9G454700, GQ55_9G491100, GQ55_9G515700, GQ55_9G528500